Organism: Panicum hallii
Source: MapMan bin assignment (PLAZA 5.0)

Symbiosis signalling pathway (24):
Pahal.1G028800, Pahal.9G167700, Pahal.2G422700, Pahal.4G348300, Pahal.3G234200, Pahal.9G147100, Pahal.5G185400, Pahal.3G478100, Pahal.2G337500, Pahal.9G014700, Pahal.9G618000, Pahal.9G522801, Pahal.5G537300, Pahal.9G434500, Pahal.2G356900, Pahal.5G533100, Pahal.5G075600, Pahal.9G546900, Pahal.2G068400, Pahal.7G204500, Pahal.3G069100, Pahal.1G069700, Pahal.2G444200, Pahal.9G595400

Arbuscule branching (3):
Pahal.8G183800, Pahal.5G053300, Pahal.4G328800

Lipid biosynthesis (3):
Pahal.9G252500, Pahal.9G097500, Pahal.5G326600

Solute transport (3):
Pahal.5G189900, Pahal.5G221400, Pahal.6G133900

MapMan bin: External stimuli response > symbiont
Identifier: 26.10
Parent bin: External stimuli response
Child terms with annotated genes: External stimuli response > symbiont > symbiosis signalling pathway (24); External stimuli response > symbiont > arbuscule branching (3); External stimuli response > symbiont > lipid biosynthesis (3); External stimuli response > symbiont > solute transport (3)
